Heme A biosynthesis in Mesobacillus persicus

Class: Porphyrin-containing compound metabolism. Proteins placed by automatic annotation (unreviewed entries).

Sub-pathway: heme A from heme O
Step 1 of 1: heme a synthase (EC 1.17.99.9). Genes: ctaA (SAMN05192533_11161, A0A1H8FIP1)
  Fe(II)-heme o + 2 A + H2O = Fe(II)-heme a + 2 AH2 [RHEA:63388]
